Peptidoglycan biosynthesis in Nocardia wallacei
Subsystem of 480035.4 (emmamglass/ProbioticsAndWomensHealth), a genome-scale metabolic model of Nocardia wallacei. It holds 8 reactions and 14 genes.
The model file names no subsystems; reactions are grouped by the subsystem or pathway that their identifiers have in BiGG, VMH, KEGG or MetaCyc, so a group may be only a fragment of its pathway.
Gene identifiers with a prefix, such as nno:NONO_c23640, appear to be sequence matches in KEGG and can belong to other species.

1. Udp-N-Acetylmuramoyl-L-Alanyl-D-Glutamyl-L-Lysine:Alanyl-D-Alanine Ligase (Adp-Forming) (rxn03140_c), EC 6.3.2.10
   UDP-N-acetylmuramoyl-L-alanyl-D-glutamyl-L-lysine + ATP + Ala-Ala <-> UDP-N-acetylmuramoyl-L-alanyl-D-glutamyl-L-lysyl-D-alanyl-D-alanine + ADP + Phosphate + H+  (cytosol)
   Genes: nno:NONO_c23640 or hmo:HM1_1592 or slac:SKTS_14590

2. Undecaprenyl-diphosphate phosphohydrolase (rxn03901_c), EC 3.6.1.27
   Bactoprenyl diphosphate + H2O -> Undecaprenylphosphate + Phosphate + 2 H+  (cytosol)
   Genes: nbr:O3I_011530 or cpl:Cp3995_2019 or tmai:FVE67_06405 or cvt:B843_12120 or stj:SALIVA_0265 or nfa:NFA_29300 or ssui:T15_1760 or pbh:AAW51_0295

3. Udpmurac(Oyl-L-Ala-D-Gamma-Glu-L-Lys-D-Ala-D-Ala):Undecaprenyl-Phosphate Phospho-N-Acetylmuramoyl-Pentapeptide-Transferase (rxn03903_c), EC 2.7.8.13
   UDPMurAc(oyl-L-Ala-D-gamma-Glu-L-Lys-D-Ala-D-Ala) + Undecaprenylphosphate <-> MurAc(oyl-L-Ala-D-gamma-Glu-L-Lys-D-Ala-D-Ala)-diphospho- undecaprenol + UMP  (cytosol)
   Genes: ntp:CRH09_12660

4. Udp-N-Acetylmuramoyl-L-Alanyl-Gamma-D-Glutamyl-Meso-2,6-Diaminopimeloyl-D-Alanyl-D-Alanine:Undecaprenyl-Phosphate Phospho-N-Acetylmuramoyl-Pentapeptide-Transferase (rxn03904_c), EC 2.7.8.13
   Undecaprenylphosphate + UDP-N-acetylmuramoyl-L-alanyl-D-glutamyl-6-carboxy-L-lysyl-D-alanyl- D-alanine <-> Undecaprenyl-diphospho-N-acetylmuramoyl-L-alanyl-D-glutamyl-meso-2-6-diaminopimeloyl-D-alanyl-D-alanine + UMP  (cytosol)
   Genes: ntp:CRH09_12660

5. Udp-N-Acetyl-D-Glucosamine:Undecaprenyl-Diphospho-N-Acetylmuramoyl-L-Alanyl-Gamma-D-Glutamyl-Meso-2,6-Diaminopimeloyl-D-Alanyl-D-Alanine 4-Beta-N-Acetylglucosaminlytransferase (rxn03408_c), EC 2.4.1.227
   Undecaprenyl-diphospho-N-acetylmuramoyl-L-alanyl-D-glutamyl-meso-2-6-diaminopimeloyl-D-alanyl-D-alanine + UDP-N-acetylglucosamine <-> Undecaprenyl-diphospho-N-acetylmuramoyl--N-acetylglucosamine-L-ala-D-glu-meso-2-6-diaminopimeloyl-D-ala-D-ala + UDP  (cytosol)
   Genes: lxy:O159_16300 or ntp:CRH09_12675

6. Udp-N-Acetyl-D-Glucosamine:N-Acetyl-Alpha-D-Muramyl(Oyl-L-Ala-Gamma-D-Glu-L-Lys-D-Ala-D-Ala)-Diphosphoundecaprenol 4-Beta-N-Acetylglucosaminlytransferase (rxn03933_c), EC 2.4.1.227
   UDP-N-acetylglucosamine + MurAc(oyl-L-Ala-D-gamma-Glu-L-Lys-D-Ala-D-Ala)-diphospho- undecaprenol <-> Undecaprenyl-diphospho-N-acetylmuramoyl-(N-acetylglucosamine)-L-alanyl-gamma-D-glutamyl-L-lysyl-D-alanyl-D-alanine + UDP  (cytosol)
   Genes: lxy:O159_16300 or ntp:CRH09_12675

7. UDP-N-acetylmuramoyl-L-alanyl-D-glutamate:L-lysine ligase (rxn02010_c), EC 6.3.2.7
   ATP + L-Lysine + UDP-N-acetylmuramoyl-L-alanyl-D-glutamate -> UDP-N-acetylmuramoyl-L-alanyl-gamma-D-glutamyl-L-lysine + ADP + Phosphate + H+  (cytosol)

8. UDP-N-acetylmuramoyl-L-alanyl-D-glutamyl-L-lysine:alanyl-D-alanine (rxn03141_c), EC 6.3.2.10
   UDP-N-acetylmuramoyl-L-alanyl-gamma-D-glutamyl-L-lysine + ATP + Ala-Ala -> UDPMurAc(oyl-L-Ala-D-gamma-Glu-L-Lys-D-Ala-D-Ala) + ADP + Phosphate + H+  (cytosol)

Genes: nno:NONO_c23640, hmo:HM1_1592, slac:SKTS_14590, nbr:O3I_011530, cpl:Cp3995_2019, tmai:FVE67_06405, cvt:B843_12120, stj:SALIVA_0265, nfa:NFA_29300, ssui:T15_1760, pbh:AAW51_0295, ntp:CRH09_12660, lxy:O159_16300, ntp:CRH09_12675